# Cell cycle organisation > cell cycle control > cyclin-dependent regulation > cyclin-dependent protein kinase inhibitor activities > inhibitor (SIM)

Organism: Cenchrus purpureus
Source: MapMan bin assignment (PLAZA 5.0)

Genes assigned to this bin (12):
- GWHGAORA004905
- GWHGAORA007679
- GWHGAORA015176
- GWHGAORA020327
- GWHGAORA029221
- GWHGAORA030986
- GWHGAORA039817
- GWHGAORA045414
- GWHGAORA048153
- GWHGAORA050356
- GWHGAORA052931
- GWHGAORA057242

Identifier: 13.1.1.3.2
Parent bin: Cell cycle organisation > cell cycle control > cyclin-dependent regulation > cyclin-dependent protein kinase inhibitor activities
